# Biosynthesis of various plant secondary metabolites - Pseudoxanthomonas suwonensis 11-1
KEGG pathway psu00999
Organism: Pseudoxanthomonas suwonensis 11-1 (Prokaryotes > Bacteria > other Gammaproteobacteria > Pseudoxanthomonas)
Projected from a reference pathway through KEGG orthologs, so not all of it need apply to this organism.
Class: Metabolism > Biosynthesis of other secondary metabolites

Reactions
- L-Methionine => S-Adenosyl-L-methionine. Orthophosphate + Diphosphate + S-Adenosyl-L-methionine <=> ATP + L-Methionine + H2O (R00177, EC 2.5.1.6). Catalysed by S-adenosylmethionine synthetase: Psesu_0503.
- cis-beta-D-Glucosyl-2-hydroxycinnamate => cis-2-Hydroxycinnamate. cis-beta-D-Glucosyl-2-hydroxycinnamate + H2O <=> cis-2-Hydroxycinnamate + D-Glucose (R04998, EC 3.2.1.21). Catalysed by beta-glucosidase: Psesu_0070, Psesu_1579, Psesu_2561, Psesu_2923.
- 3-Dehydroshikimate => 3,5-Dehydroshikimate. 3-Dehydroshikimate + NADP+ <=> 3,5-Dehydroshikimate + NADPH + H+ (R12885, EC 1.1.1.25). Catalysed by shikimate dehydrogenase: Psesu_2832.
